A KEGG organism pathway
Organism: Macaca nemestrina (pig-tailed macaque) (Eukaryotes > Animals > Mammals > Primates)
Derived from the reference map by orthology, which does not show that the pathway is active here.

## Genes
- 105464326: LOW QUALITY PROTEIN: S-phase kinase-associated protein 1-like [K03094]
- SKP1 (105467257): S-phase kinase-associated protein 1 [K03094]
- CSNK2B (105497628): casein kinase II subunit beta isoform X1 [K03115]
- MAX (105473705): protein max isoform X2 [K04453]
- EP300 (105464388): histone acetyltransferase p300 [K04498; EC 2.3.1.48]
- CREBBP (105467854): CREB-binding protein isoform X1 [K04498; EC 2.3.1.48]
- TFDP1 (105485246): transcription factor Dp-1 isoform X1 [K04683]
- HDAC1 (105494637): histone deacetylase 1 isoform X1 [K06067; EC 3.5.1.98]
- HDAC2 (105499715): histone deacetylase 2 [K06067; EC 3.5.1.98]
- UBE2D1 (105466203): ubiquitin-conjugating enzyme E2 D1 [K06689; EC 2.3.2.23]
- UBE2D2 (105467055): ubiquitin-conjugating enzyme E2 D2 isoform X1 [K06689; EC 2.3.2.23]
- UBE2D3 (105486329): ubiquitin-conjugating enzyme E2 D3 isoform X1 [K06689; EC 2.3.2.23]
- 105487777: ubiquitin-conjugating enzyme E2 D2-like [K06689; EC 2.3.2.23]
- UBE2D4 (105494201): ubiquitin-conjugating enzyme E2 D4 isoform X1 [K06689; EC 2.3.2.23]
- BAP1 (105480544): ubiquitin carboxyl-terminal hydrolase BAP1 isoform X1 [K08588; EC 3.4.19.12]
- YY2 (105478215): transcription factor YY2 [K09201]
- E2F6 (105486478): LOW QUALITY PROTEIN: transcription factor E2F6 [K09390]
- FOXK2 (105469351): forkhead box protein K2 [K09404]
- FOXK1 (105483482): forkhead box protein K1 [K09404]
- OGT (105476641): UDP-N-acetylglucosamine--peptide N-acetylglucosaminyltransferase 110 kDa subunit isoform X1 [K09667; EC 2.4.1.255]
- KDM2A (105469666): lysine-specific demethylase 2A isoform X1 [K10276; EC 1.14.11.27]
- KDM2B (105494556): LOW QUALITY PROTEIN: lysine-specific demethylase 2B [K10276; EC 1.14.11.27]
- RING1 (105474444): E3 ubiquitin-protein ligase RING1 [K10695; EC 2.3.2.27]
- RNF2 (105484587): E3 ubiquitin-protein ligase RING2 isoform X1 [K10695; EC 2.3.2.27]
- RBBP4 (105494649): histone-binding protein RBBP4 [K10752]
- EZH2 (105474849): histone-lysine N-methyltransferase EZH2 isoform X2 [K11430; EC 2.1.1.356]
- CBX2 (105469261): chromobox protein homolog 2 isoform X1 [K11451]
- CBX4 (105469264): E3 SUMO-protein ligase CBX4 [K11452; EC 2.3.2.-]
- CBX6 (105464435): chromobox protein homolog 6 isoform X1 [K11453]
- CBX7 (105464426): chromobox protein homolog 7 isoform X1 [K11454]
- CBX8 (105469262): chromobox protein homolog 8 [K11455]
- PHC1 (105499884): polyhomeotic-like protein 1 isoform X1 [K11456]
- PHC2 (105494672): polyhomeotic-like protein 2 isoform X2 [K11457]
- PHC3 (105465851): polyhomeotic-like protein 3 isoform X1 [K11458]
- BMI1 (105480043): polycomb complex protein BMI-1 [K11459]
- PCGF2 (105472274): polycomb group RING finger protein 2 isoform X1 [K11460]
- SCMH1 (105494828): polycomb protein SCMH1 isoform X2 [K11461]
- EED (105468859): polycomb protein EED isoform X1 [K11462]
- SUZ12 (105485200): polycomb protein SUZ12 isoform X1 [K11463]
- SCML1 (105478182): sex comb on midleg-like protein 1 isoform X4 [K11464]
- SCML2 (105478186): sex comb on midleg-like protein 2 isoform X1 [K11465]
- PHF1 (105474460): PHD finger protein 1 isoform X1 [K11467]
- YAF2 (105470127): YY1-associated factor 2 isoform X4 [K11468]
- RYBP (105479673): RING1 and YY1-binding protein [K11469]
- PCGF6 (105478328): polycomb group RING finger protein 6 isoform X1 [K11470]
- ASXL2 (105479795): putative Polycomb group protein ASXL2 isoform X1 [K11471]
- ASXL1 (105496187): putative Polycomb group protein ASXL1 isoform X1 [K11471]
- ASXL3 (105498445): putative Polycomb group protein ASXL3 isoform X1 [K11471]
- JARID2 (105482474): protein Jumonji isoform X1 [K11478]
- AURKB (105473939): aurora kinase B isoform X1 [K11479; EC 2.7.11.1]
- MTF2 (105485397): metal-response element-binding transcription factor 2 isoform X1 [K11485]
- PHF19 (105487144): PHD finger protein 19 isoform X2 [K11486]
- PCGF1 (105465300): polycomb group RING finger protein 1 [K11487]
- PCGF3 (105483813): polycomb group RING finger protein 3 [K11488]
- PCGF5 (105480391): polycomb group RING finger protein 5 isoform X1 [K11489]
- CBX3 (105475728): chromobox protein homolog 3 isoform X1 [K11586]
- RBBP7 (105478171): histone-binding protein RBBP7 isoform X1 [K11659]
- DCAF7 (105483043): DDB1- and CUL4-associated factor 7 [K11805]
- USP7 (105467794): ubiquitin carboxyl-terminal hydrolase 7 isoform X1 [K11838; EC 3.4.19.12]
- USP16 (105472776): ubiquitin carboxyl-terminal hydrolase 16 isoform X1 [K11844; EC 3.4.19.12]
- USP45 (105499057): ubiquitin carboxyl-terminal hydrolase 45 isoform X1 [K11844; EC 3.4.19.12]
- TEX10 (105480967): pre-rRNA-processing protein IPI1 [K14827]
- WDR5B (105470285): WD repeat-containing protein 5B [K14963]
- WDR5 (105471882): WD repeat-containing protein 5 isoform X2 [K14963]
- HCFC1 (105467312): host cell factor 1 isoform X1 [K14966]
- EZH1 (105472105): histone-lysine N-methyltransferase EZH1 isoform X1 [K17451; EC 2.1.1.356]
- AEBP2 (105481303): zinc finger protein AEBP2 isoform X1 [K17452]
- AUTS2 (105466343): autism susceptibility gene 2 protein isoform X1 [K23214]
- BCOR (105499838): BCL-6 corepressor isoform X1 [K23215]
- MBD5 (105492700): methyl-CpG-binding domain protein 5 isoform X1 [K23219]
- MGA (105491898): MAX gene-associated protein isoform X1 [K23399]
- BCORL1 (105468463): BCL-6 corepressor-like protein 1 isoform X1 [K26199]
- FBRS (105482925): probable fibrosin-1 isoform X1 [K26253]
- FBRSL1 (105490587): fibrosin-1-like protein [K26254]
- EPOP (105472277): elongin BC and Polycomb repressive complex 2-associated protein [K26259]
- LCOR (105478456): ligand-dependent corepressor isoform X2 [K26260]
- SFMBT1 (105480565): scm-like with four MBT domains protein 1 [K26269]
- SFMBT2 (105494351): scm-like with four MBT domains protein 2 isoform X1 [K26269]
- MBD6 (105474099): methyl-CpG-binding domain protein 6 isoform X1 [K26585]

The pathway described above: Polycomb repressive complex - Macaca nemestrina (pig-tailed macaque)
KEGG pathway mni03083
Class: Genetic Information Processing > Chromosome
